UMP biosynthesis via salvage pathway in Clostridium tarantellae

Class: Pyrimidine metabolism. Proteins placed by automatic annotation (unreviewed entries).

Sub-pathway: UMP from uracil
Step 1 of 1: uracil phosphoribosyltransferase (EC 2.4.2.9). Genes: upp (GBZ86_01950, A0A6I1MNQ1)
  UMP + diphosphate = 5-phospho-alpha-D-ribose 1-diphosphate + uracil [RHEA:13017]

Sub-pathway: UMP from uridine
Step 1 of 1: uridine/cytidine kinase (EC 2.7.1.48). Genes: udk (GBZ86_04885, A0A6I1MI96)
  uridine + ATP = UMP + ADP + H(+) [RHEA:16825]
  cytidine + ATP = CMP + ADP + H(+) [RHEA:24674]
